Organism: Triticum turgidum
Source: MapMan bin assignment (PLAZA 5.0)

Genes assigned to this bin (2):
- TRITD3Av1G067930
- TRITD3Bv1G076430

MapMan bin: Protein translocation > nucleus > nucleocytoplasmic transport > cargo receptor activities > export karyopherin (XPO2)
Identifier: 23.5.1.2.10
Parent bin: Protein translocation > nucleus > nucleocytoplasmic transport > cargo receptor activities
